Exchange/demand reaction in Sutterella wadsworthensis ERR1204055
Subsystem of AGORA2 Sutterella wadsworthensis ERR1204055, a genome-scale metabolic model of Sutterella wadsworthensis ERR1204055, version 2.01. It holds 121 reactions and 105 genes.

1. Demand for ATP, Cytosolic (DM_atp_c_)
   ATP + Water -> ADP + proton + hydrogenphosphate  (cytosol)

2. DNA replication (dreplication)
   -> DNA replication  (cytosol)
   Genes: (ERR1204055.contigs.RAST.CDS.946 or ERR1204055.contigs.RAST.CDS.1884) and ERR1204055.contigs.RAST.CDS.2223 and ERR1204055.contigs.RAST.CDS.2484 and ERR1204055.contigs.RAST.CDS.588 and ERR1204055.contigs.RAST.CDS.2222 and ERR1204055.contigs.RAST.CDS.2483 and ERR1204055.contigs.RAST.CDS.925 and ERR1204055.contigs.RAST.CDS.2247 and (ERR1204055.contigs.RAST.CDS.1846 or ERR1204055.contigs.RAST.CDS.2224) and unknown genes and ERR1204055.contigs.RAST.CDS.2446 and ERR1204055.contigs.RAST.CDS.336 and unknown gene and ERR1204055.contigs.RAST.CDS.281 and unknown gene and ERR1204055.contigs.RAST.CDS.1910 and ERR1204055.contigs.RAST.CDS.812 and unknown gene and ERR1204055.contigs.RAST.CDS.2451 and ERR1204055.contigs.RAST.CDS.653 and ERR1204055.contigs.RAST.CDS.2071 and ERR1204055.contigs.RAST.CDS.656

3. Protein biosynthesis (pbiosynthesis)
   -> Protein biosynthesis  (cytosol)
   Genes: ERR1204055.contigs.RAST.CDS.2043 and ERR1204055.contigs.RAST.CDS.806 and ERR1204055.contigs.RAST.CDS.323 and ERR1204055.contigs.RAST.CDS.185 and ERR1204055.contigs.RAST.CDS.1061 and ERR1204055.contigs.RAST.CDS.240 and ERR1204055.contigs.RAST.CDS.678 and ERR1204055.contigs.RAST.CDS.2042 and ERR1204055.contigs.RAST.CDS.1109 and ERR1204055.contigs.RAST.CDS.172 and ERR1204055.contigs.RAST.CDS.72 and ERR1204055.contigs.RAST.CDS.2184 and ERR1204055.contigs.RAST.CDS.66 and ERR1204055.contigs.RAST.CDS.170 and ERR1204055.contigs.RAST.CDS.169 and ERR1204055.contigs.RAST.CDS.324 and ERR1204055.contigs.RAST.CDS.662 and ERR1204055.contigs.RAST.CDS.748 and ERR1204055.contigs.RAST.CDS.176 and ERR1204055.contigs.RAST.CDS.1011 and ERR1204055.contigs.RAST.CDS.2351 and ERR1204055.contigs.RAST.CDS.190 and ERR1204055.contigs.RAST.CDS.938 and ERR1204055.contigs.RAST.CDS.174 and ERR1204055.contigs.RAST.CDS.2081 and ERR1204055.contigs.RAST.CDS.171 and ERR1204055.contigs.RAST.CDS.805 and ERR1204055.contigs.RAST.CDS.183 and (ERR1204055.contigs.RAST.CDS.1677 or ERR1204055.contigs.RAST.CDS.84) and ERR1204055.contigs.RAST.CDS.194 and ERR1204055.contigs.RAST.CDS.2293 and ERR1204055.contigs.RAST.CDS.744 and ERR1204055.contigs.RAST.CDS.173 and ERR1204055.contigs.RAST.CDS.2201 and ERR1204055.contigs.RAST.CDS.665 and ERR1204055.contigs.RAST.CDS.333 and ERR1204055.contigs.RAST.CDS.1913 and ERR1204055.contigs.RAST.CDS.178 and ERR1204055.contigs.RAST.CDS.180 and ERR1204055.contigs.RAST.CDS.1105 and ERR1204055.contigs.RAST.CDS.2202 and ERR1204055.contigs.RAST.CDS.1104 and ERR1204055.contigs.RAST.CDS.1108 and ERR1204055.contigs.RAST.CDS.187 and ERR1204055.contigs.RAST.CDS.191 and ERR1204055.contigs.RAST.CDS.2200 and unknown gene and ERR1204055.contigs.RAST.CDS.1552 and ERR1204055.contigs.RAST.CDS.633 and ERR1204055.contigs.RAST.CDS.179 and ERR1204055.contigs.RAST.CDS.1085 and ERR1204055.contigs.RAST.CDS.69 and ERR1204055.contigs.RAST.CDS.186 and ERR1204055.contigs.RAST.CDS.1103 and ERR1204055.contigs.RAST.CDS.189 and ERR1204055.contigs.RAST.CDS.982 and ERR1204055.contigs.RAST.CDS.1059 and ERR1204055.contigs.RAST.CDS.70 and ERR1204055.contigs.RAST.CDS.181 and ERR1204055.contigs.RAST.CDS.743 and ERR1204055.contigs.RAST.CDS.184 and ERR1204055.contigs.RAST.CDS.1058 and ERR1204055.contigs.RAST.CDS.192 and unknown gene and ERR1204055.contigs.RAST.CDS.175 and ERR1204055.contigs.RAST.CDS.2150 and ERR1204055.contigs.RAST.CDS.2458 and ERR1204055.contigs.RAST.CDS.317 and ERR1204055.contigs.RAST.CDS.167 and ERR1204055.contigs.RAST.CDS.67 and ERR1204055.contigs.RAST.CDS.182 and unknown gene and ERR1204055.contigs.RAST.CDS.168 and ERR1204055.contigs.RAST.CDS.280 and ERR1204055.contigs.RAST.CDS.654 and ERR1204055.contigs.RAST.CDS.177 and ERR1204055.contigs.RAST.CDS.814

4. RNA transcription (rtranscription)
   -> RNA transcription  (cytosol)
   Genes: ERR1204055.contigs.RAST.CDS.663 and ERR1204055.contigs.RAST.CDS.2127 and ERR1204055.contigs.RAST.CDS.1002 and ERR1204055.contigs.RAST.CDS.193 and ERR1204055.contigs.RAST.CDS.1107 and unknown gene and (ERR1204055.contigs.RAST.CDS.338 or ERR1204055.contigs.RAST.CDS.340) and ERR1204055.contigs.RAST.CDS.1106 and unknown genes and ERR1204055.contigs.RAST.CDS.285 and unknown gene and ERR1204055.contigs.RAST.CDS.2154

Boundary reactions, cytosol, leaves the system: 4-Hydroxy-benzyl alcohol; 5-deoxyribose; L-homocysteine.

Boundary reactions, extracellular space, both ways: 1,2-Diacyl-sn-glycerol (dioctadecanoyl, n-C18:0); 1,5-Diaminopentane; meso-2,6-Diaminoheptanedioate; L-cysteate(1-); N-acetyl-D-glucosamine; Adenosylcobalamin; 2-Oxoglutarate; L-alanine; L-alanyl-L-aspartate; L-alanyl-L-glutamine; L-alanyl-L-glutamate; L-alanylglycine; L-alanyl-L-histidine; L-alanyl-L-leucine; L-alanyl-L-threonine; Allantoin; Arbutin; L-arginine; L-asparagine; L-aspartate; butanesulfonate; calcium(2+); Cob(I)alamin; Cob(II)alamin; Cadmium; L-cysteinylglycine; Citrate; Chloride; Carbon dioxide; Co2+; cytosine; Cu2+; ethanesulfonate; Fe2+; Fe3+; Ferrichrome; Folate; Formate; D-Fructose; Fumarate; galactitol; D-Glucosamine; D-glucose; L-glutamine; L-glutamate; Glycine; Glycyl-L-asparagine; Glycyl-L-aspartate; Glycerol 3-phosphate; Gly-Cys; Glycyl-L-glutamine; Glycyl-L-glutamate; Glycylleucine; Glycyl-L-methionine; Glycylphenylalanine; Glycylproline; Glycyl-L-tyrosine; proton; Water; Hexadecanoate (n-C16:0); hexanesulfonate; Hg2+; L-isoleucine; Isethionic acid; potassium; L-leucine; L-lysine; L-malate; Maltose; D-Mannose; D-Methionine; L-methionine; L-methionyl-L-alanine; L-methionine-R-sulfoxide; L-Methionine Sulfoxide; magnesium; Mn2+; D-Mannitol; 3-(n-Morpholino)Propanesulfonic Acid; Menaquinone 7; methanesulfonate; Sodium; Nicotinate; Ammonium; O2; octadecanoate (n-C18:0); Ornithine; Lead; L-phenylalanine; Protoheme; hydrogenphosphate; (R)-Pantothenate; Diphosphate; L-proline; Putrescine; Riboflavin; Salicin; D-glucitol; L-serine; sulfate; Spermidine; Succinate; Sucrose; sulfoacetate; Taurine; Thiamin; Trehalose; thiosulfate(2-); tetradecanoate (n-C14:0); L-tyrosine; uracil; L-valine; Zinc.

Boundary reactions, cytosol, both ways: Produced biomass.

Genes: ERR1204055.contigs.RAST.CDS.946, ERR1204055.contigs.RAST.CDS.1884, ERR1204055.contigs.RAST.CDS.2223, ERR1204055.contigs.RAST.CDS.2484, ERR1204055.contigs.RAST.CDS.588, ERR1204055.contigs.RAST.CDS.2222, ERR1204055.contigs.RAST.CDS.2483, ERR1204055.contigs.RAST.CDS.925, ERR1204055.contigs.RAST.CDS.2247, ERR1204055.contigs.RAST.CDS.1846, ERR1204055.contigs.RAST.CDS.2224, ERR1204055.contigs.RAST.CDS.2446, ERR1204055.contigs.RAST.CDS.336, ERR1204055.contigs.RAST.CDS.281, ERR1204055.contigs.RAST.CDS.1910, ERR1204055.contigs.RAST.CDS.812, ERR1204055.contigs.RAST.CDS.2451, ERR1204055.contigs.RAST.CDS.653, ERR1204055.contigs.RAST.CDS.2071, ERR1204055.contigs.RAST.CDS.656, ERR1204055.contigs.RAST.CDS.2043, ERR1204055.contigs.RAST.CDS.806, ERR1204055.contigs.RAST.CDS.323, ERR1204055.contigs.RAST.CDS.185, ERR1204055.contigs.RAST.CDS.1061, ERR1204055.contigs.RAST.CDS.240, ERR1204055.contigs.RAST.CDS.678, ERR1204055.contigs.RAST.CDS.2042, ERR1204055.contigs.RAST.CDS.1109, ERR1204055.contigs.RAST.CDS.172, ERR1204055.contigs.RAST.CDS.72, ERR1204055.contigs.RAST.CDS.2184, ERR1204055.contigs.RAST.CDS.66, ERR1204055.contigs.RAST.CDS.170, ERR1204055.contigs.RAST.CDS.169, ERR1204055.contigs.RAST.CDS.324, ERR1204055.contigs.RAST.CDS.662, ERR1204055.contigs.RAST.CDS.748, ERR1204055.contigs.RAST.CDS.176, ERR1204055.contigs.RAST.CDS.1011, ERR1204055.contigs.RAST.CDS.2351, ERR1204055.contigs.RAST.CDS.190, ERR1204055.contigs.RAST.CDS.938, ERR1204055.contigs.RAST.CDS.174, ERR1204055.contigs.RAST.CDS.2081, ERR1204055.contigs.RAST.CDS.171, ERR1204055.contigs.RAST.CDS.805, ERR1204055.contigs.RAST.CDS.183, ERR1204055.contigs.RAST.CDS.1677, ERR1204055.contigs.RAST.CDS.84, ERR1204055.contigs.RAST.CDS.194, ERR1204055.contigs.RAST.CDS.2293, ERR1204055.contigs.RAST.CDS.744, ERR1204055.contigs.RAST.CDS.173, ERR1204055.contigs.RAST.CDS.2201, ERR1204055.contigs.RAST.CDS.665, ERR1204055.contigs.RAST.CDS.333, ERR1204055.contigs.RAST.CDS.1913, ERR1204055.contigs.RAST.CDS.178, ERR1204055.contigs.RAST.CDS.180, ERR1204055.contigs.RAST.CDS.1105, ERR1204055.contigs.RAST.CDS.2202, ERR1204055.contigs.RAST.CDS.1104, ERR1204055.contigs.RAST.CDS.1108, ERR1204055.contigs.RAST.CDS.187, ERR1204055.contigs.RAST.CDS.191, ERR1204055.contigs.RAST.CDS.2200, ERR1204055.contigs.RAST.CDS.1552, ERR1204055.contigs.RAST.CDS.633, ERR1204055.contigs.RAST.CDS.179, ERR1204055.contigs.RAST.CDS.1085, ERR1204055.contigs.RAST.CDS.69, ERR1204055.contigs.RAST.CDS.186, ERR1204055.contigs.RAST.CDS.1103, ERR1204055.contigs.RAST.CDS.189, ERR1204055.contigs.RAST.CDS.982, ERR1204055.contigs.RAST.CDS.1059, ERR1204055.contigs.RAST.CDS.70, ERR1204055.contigs.RAST.CDS.181, ERR1204055.contigs.RAST.CDS.743, ERR1204055.contigs.RAST.CDS.184, ERR1204055.contigs.RAST.CDS.1058, ERR1204055.contigs.RAST.CDS.192, ERR1204055.contigs.RAST.CDS.175, ERR1204055.contigs.RAST.CDS.2150, ERR1204055.contigs.RAST.CDS.2458, ERR1204055.contigs.RAST.CDS.317, ERR1204055.contigs.RAST.CDS.167, ERR1204055.contigs.RAST.CDS.67, ERR1204055.contigs.RAST.CDS.182, ERR1204055.contigs.RAST.CDS.168, ERR1204055.contigs.RAST.CDS.280, ERR1204055.contigs.RAST.CDS.654, ERR1204055.contigs.RAST.CDS.177, ERR1204055.contigs.RAST.CDS.814, ERR1204055.contigs.RAST.CDS.663, ERR1204055.contigs.RAST.CDS.2127, ERR1204055.contigs.RAST.CDS.1002, ERR1204055.contigs.RAST.CDS.193, ERR1204055.contigs.RAST.CDS.1107, ERR1204055.contigs.RAST.CDS.338, ERR1204055.contigs.RAST.CDS.340, ERR1204055.contigs.RAST.CDS.1106, ERR1204055.contigs.RAST.CDS.285, ERR1204055.contigs.RAST.CDS.2154